Lysine biosynthesis in Mahella australiensis 50-1 BON

Genome GCF_000213255.1 (Clostridia); 8 of 12 orthologous groups present.

- MetL1, Aspartate kinase (COG0527; EC 2.7.2.4): MAHAU_RS03490 (WP_013780337.1, 405 aa), MAHAU_RS15920 (WP_281004401.1, 140 aa)
- Asd, Aspartate-semialdehyde dehydrogenase (COG0136; EC 1.2.1.11): MAHAU_RS03630 (WP_013780365.1, 333 aa)
- DapA, 4-hydroxy-tetrahydrodipicolinate synthase (COG0329; EC 4.3.3.7): MAHAU_RS03625 (WP_013780364.1, 294 aa), MAHAU_RS06525 (WP_013780934.1, 294 aa), MAHAU_RS08860 (WP_013781388.1, 297 aa)
- DapB, 4-hydroxy-tetrahydrodipicolinate reductase (COG0289; EC 1.17.1.8): MAHAU_RS08505 (WP_013781320.1, 284 aa)
- AbgB, N-acetyldiaminopimelate deacetylase (COG1473; EC 3.5.1.47): MAHAU_RS07035 (WP_013781033.1, 385 aa)
- DapF, Diaminopimelate epimerase (COG0253; EC 5.1.1.7): MAHAU_RS01790 (WP_013780011.1, 277 aa)
- LysA, Diaminopimelate decarboxylase (COG0019; EC 4.1.1.20): MAHAU_RS07230 (WP_013781070.1, 429 aa)
- ARO8, 2-aminoadipate aminotransferase (COG1167; EC 2.6.1.39): MAHAU_RS11220 (WP_013781848.1, 480 aa)
Not found in this genome: DapD (COG2171), LysX (COG0189), Lys2b (COG3320), Saccharopine reductase (COG1748)
